Retinol metabolism in Terrapene triunguis

Class: Cofactor metabolism. Proteins placed by automatic annotation (unreviewed entries).

Member: NADP-retinol dehydrogenase (EC 1.1.1.300). Genes: RDH10 (A0A674IGW4)
  all-trans-retinol + NADP(+) = all-trans-retinal + NADPH + H(+) [RHEA:25033]
